EMBL GEMs Haematospirillum jordaniae H5569: Lipids
Organism: Haematospirillum jordaniae H5569
3 reactions and 1 gene.
The model file names no subsystems; reactions are grouped by the subsystem or pathway that their identifiers have in BiGG, VMH, KEGG or MetaCyc, so a group may be only a fragment of its pathway.

- Acetyl-CoA + Decanoyl CoA <-> 3-Oxododecanoyl-CoA + CoA in the cytosol. Acetyl CoA C acyltransferase  decanoyl CoA (EC 2.3.1.16), encoded by AY555_RS07160 [WP_066136758_1].
- O2 + 2 2-Methylbutanoyl-CoA -> 2 H2O + 2 Trans-2-Methylbut-2-enoyl-CoA in the cytosol. Acyl CoA dehydrogenase  2 methylbutnoyl CoA (EC 1.3.99.2), no gene assigned.
- NAD+ + Decanoyl CoA <-> Trans-Dec-2-enoyl-CoA + H+ + NADH in the cytosol. Acyl CoA dehydrogenase  decanoyl CoA (EC 1.1.1, 1.3.99.3), no gene assigned.